EMBL GEMs Oerskovia turbata NRRL B 8019: Inorganic Ion Transport and Metabolism
Organism: Oerskovia turbata NRRL B 8019
31 reactions and 18 genes.
The model file names no subsystems; reactions are grouped by the subsystem or pathway that their identifiers have in BiGG, VMH, KEGG or MetaCyc, so a group may be only a fragment of its pathway.

1. Copper (Cu+2) ABC transporter (periplasm), EC 3.6.3.4
   ATP [cytosol] + Cu2+ [cytosol] + H2O [cytosol] => ADP [cytosol] + H+ [cytosol] + Phosphate [cytosol] + Cu2+ [periplasm]
   Genes: WP_030153329.1 or WP_051702694.1 or WP_051702960.1

2. Glycosyl transferase
   Enterochelin + UDPglucose => H+ + UDP + Enterobactin monoglycosylated  (cytosol)

3. Glycosyl transferase
   UDPglucose + Enterobactin monoglycosylated => H+ + UDP + Salmochelin-S4  (cytosol)

4. FMNH2-dependent monooxygenase (methanesulfonate), EC 1.14.14.5
   Reduced FMN + Methanesulfonate + O2 => Formaldehyde + FMN + H+ + H2O + Sulfite  (cytosol)
   Genes: WP_030143948.1

5. Enterochelin transport (secretion periplasm)
   Enterochelin [periplasm] + H+ [periplasm] => H+ [cytosol] + Enterochelin [extracellular space]

6. Ferroxidase, EC 1.16.3.1
   4 Fe2+ + 4 H+ + O2 => 4 Fe3+ + 2 H2O  (periplasm)

7. Magnesium (+2) transport in via diffusion
   Magnesium [periplasm] => Magnesium [cytosol]
   Genes: WP_084689644.1

8. Magnesium (Mg+2) ABC transporter (ubtake, periplasm), EC 3.6.3.2
   ATP [cytosol] + H2O [cytosol] + Magnesium [periplasm] => ADP [cytosol] + H+ [cytosol] + Magnesium [cytosol] + Phosphate [cytosol]
   Genes: WP_030151299.1 or WP_051702538.1

9. Sodium proton antiporter (H:NA is 2) (periplasm)
   Sodium [cytosol] + 2 H+ [periplasm] => 2 H+ [cytosol] + Sodium [periplasm]
   Genes: WP_084690264.1

10. Sodium transport out via proton antiport (cytoplasm to periplasm)
   Sodium [cytosol] + H+ [periplasm] => H+ [cytosol] + Sodium [periplasm]
   Genes: WP_051702719.1 or WP_084690138.1

11. Ammonia reversible transport (periplasm)
   Ammonium [periplasm] <=> Ammonium [cytosol]
   Genes: none (spontaneous)

12. Nitrite transport in via proton symport, reversible (periplasm)
   H+ [periplasm] + Nitrite [periplasm] <=> H+ [cytosol] + Nitrite [cytosol]
   Genes: WP_084689639.1 or WP_084690285.1

13. O2 transport via diffusion (periplasm)
   O2 [periplasm] <=> O2 [cytosol]
   Genes: none (spontaneous)

14. Phosphate reversible transport via symport (periplasm)
   H+ [periplasm] + Phosphate [periplasm] <=> H+ [cytosol] + Phosphate [cytosol]
   Genes: WP_030151735.1

15. Salmochelin S4 transport secretion periplasm
   H+ [periplasm] + Salmochelin-S4 [periplasm] => H+ [cytosol] + Salmochelin-S4 [extracellular space]

16. Cadmium (Cd+2) ABC transporter (periplasm), EC 3.6.3.46
   ATP [cytosol] + Cadmium [cytosol] + H2O [cytosol] => ADP [cytosol] + H+ [cytosol] + Phosphate [cytosol] + Cadmium [periplasm]
   Genes: WP_030153329.1 or WP_051702960.1

17. Cadmium (+2) transport in via permease (no H+)
   Cadmium [periplasm] => Cadmium [cytosol]

18. Cadmium (Cd+2) transport out via proton antiport (periplasm)
   Cadmium [cytosol] + H+ [periplasm] => H+ [cytosol] + Cadmium [periplasm]
   Genes: WP_030150995.1

19. Cobalt (Co+2) ABC transporter (periplasm)
   ATP [cytosol] + Co2+ [cytosol] + H2O [cytosol] => ADP [cytosol] + H+ [cytosol] + Phosphate [cytosol] + Co2+ [periplasm]
   Genes: WP_030153329.1 or WP_051702960.1

20. Cobalt transport in via permease (no H+)
   Co2+ [periplasm] => Co2+ [cytosol]
   Genes: WP_084689644.1

21. Cobalt (Co+2) transport out via proton antiport (periplasm)
   Co2+ [cytosol] + H+ [periplasm] => H+ [cytosol] + Co2+ [periplasm]
   Genes: WP_030150995.1

22. Potassium transport in via proton symport (periplasm)
   H+ [periplasm] + Potassium [periplasm] => H+ [cytosol] + Potassium [cytosol]
   Genes: WP_030152509.1

23. Potassium transport out via proton antiport (periplasm)
   Potassium [cytosol] + H+ [periplasm] => H+ [cytosol] + Potassium [periplasm]
   Genes: WP_084690138.1

24. Manganese (Mn+2) transport out via proton antiport (periplasm)
   Mn2+ [cytosol] + H+ [periplasm] => H+ [cytosol] + Mn2+ [periplasm]
   Genes: WP_030150995.1

25. Manganese Mn2 transport via ABC system periplasm, EC 3.6.3.35
   ATP [cytosol] + H2O [cytosol] + Mn2+ [periplasm] => ADP [cytosol] + H+ [cytosol] + Mn2+ [cytosol] + Phosphate [cytosol]
   Genes: WP_030151662.1 and WP_030151664.1 and WP_030152259.1

26. Nickle (Ni+2) ABC transporter (periplasm), EC 3.6.3.24
   ATP [cytosol] + H2O [cytosol] + Nickel [cytosol] => ADP [cytosol] + H+ [cytosol] + Phosphate [cytosol] + Nickel [periplasm]
   Genes: WP_030153329.1 or WP_051702960.1

27. Nickel (+2) transport in via permease (no H+)
   Nickel [periplasm] => Nickel [cytosol]
   Genes: WP_084689644.1

28. Nickle (Ni+2) transport out via proton antiport (periplasm)
   Nickel [cytosol] + H+ [periplasm] => H+ [cytosol] + Nickel [periplasm]
   Genes: WP_030150995.1

29. Zinc (Zn+2) ABC transporter, efflux (periplasm), EC 3.6.3.5
   ATP [cytosol] + H2O [cytosol] + Zinc [cytosol] => ADP [cytosol] + H+ [cytosol] + Phosphate [cytosol] + Zinc [periplasm]
   Genes: WP_030153329.1 or WP_051702960.1

30. Zinc (Zn+2) transport via ABC system (periplasm), EC 3.6.3.5
   ATP [cytosol] + H2O [cytosol] + Zinc [periplasm] => ADP [cytosol] + H+ [cytosol] + Phosphate [cytosol] + Zinc [cytosol]
   Genes: WP_030151662.1 and WP_030151664.1 and WP_030152259.1

31. Zinc (Zn+2) transport out via proton antiport (periplasm)
   Zinc [cytosol] + H+ [periplasm] => H+ [cytosol] + Zinc [periplasm]
   Genes: WP_030150995.1

Genes: WP_030153329.1, WP_051702960.1, WP_030150995.1, WP_084689644.1, WP_051702694.1, WP_030143948.1, WP_030152509.1, WP_084690138.1, WP_030151299.1, WP_051702538.1, WP_030151662.1, WP_030151664.1, WP_030152259.1, WP_084690264.1, WP_051702719.1, WP_084689639.1, WP_084690285.1, WP_030151735.1